Methylglyoxal Metabolism in Actinospica robiniae DSM 44927
Subsystem of EMBL GEMs Actinospica robiniae DSM 44927, a genome-scale metabolic model of Actinospica robiniae DSM 44927. It holds 4 reactions and 7 genes.
The model file names no subsystems; reactions are grouped by the subsystem or pathway that their identifiers have in BiGG, VMH, KEGG or MetaCyc, so a group may be only a fragment of its pathway.

- H2O + (R)-S-Lactoylglutathione => Reduced glutathione + H+ + D-Lactate in the cytosol. Hydroxyacylglutathione hydrolase (EC 3.1.2.6), encoded by WP_034263390.1 or WP_051451297.1.
- H+ + D-Lactaldehyde + Nicotinamide adenine dinucleotide - reduced <=> (R)-Propane-1,2-diol + Nicotinamide adenine dinucleotide in the cytosol. Lacaldehyde reductase (R-propane-1,2-diol forming) (EC 1.1.1.77), no gene assigned.
- Dihydroxyacetone phosphate => Methylglyoxal + Phosphate in the cytosol. Methylglyoxal synthase (EC 4.2.3.3), encoded by WP_051450092.1 (can also be spontaneous).
- H+ + Methylglyoxal + Nicotinamide adenine dinucleotide phosphate - reduced => Acetol + Nicotinamide adenine dinucleotide phosphate in the cytosol. Aldose reductase (methylglyoxal) (EC 1.1.1.-), encoded by WP_034264502.1 or WP_034268916.1 or WP_051452277.1 or WP_084316297.1.